EMBL GEMs Deinococcus peraridilitoris DSM 19664: Oxidative Phosphorylation
Organism: Deinococcus peraridilitoris DSM 19664
10 reactions and 15 genes.
The model file names no subsystems; reactions are grouped by the subsystem or pathway that their identifiers have in BiGG, VMH, KEGG or MetaCyc, so a group may be only a fragment of its pathway.

reaction | equation | compartment | EC | gene rule | PMID
Cytochrome oxidase bd (ubiquinol-8: 2 protons) | 2 H+ [cytosol] + 0.5 O2 [cytosol] + Ubiquinol-8 [cytosol] => H2O [cytosol] + Ubiquinone-8 [cytosol] + 2 H+ [extracellular space] | several | - | - | -
Glucose dehydrogenase (ubiquinone-8 as acceptor) (periplasm) | Ubiquinone-8 [cytosol] + D-Glucose [periplasm] + H2O [periplasm] => Ubiquinol-8 [cytosol] + D-Gluconate [periplasm] + H+ [periplasm] | several | - | WP_015235037.1 or WP_015236545.1 | -
L-Lactate dehydrogenase (ubiquinone) | L-Lactate + Ubiquinone-8 => Pyruvate + Ubiquinol-8 | cytosol | 1.1.2.3 | WP_015236507.1 and WP_015236508.1 and WP_015236509.1 | -
Pyruvate oxidase | H2O + Pyruvate + Ubiquinone-8 => Acetate + CO2 + Ubiquinol-8 | cytosol | - | WP_015231205.1 | -
L-Lactate dehydrogenase (menaquinone) | L-Lactate + Menaquinone 8 => Menaquinol 8 + Pyruvate | cytosol | 1.1.2.3 | WP_015236507.1 and WP_015236508.1 and WP_015236509.1 | -
NADH dehydrogenase (menaquinone-8 & 0 protons) | H+ + Menaquinone 8 + NADH => Menaquinol 8 + NAD+ | cytosol | - | WP_015236846.1 | -
NADPH Quinone Reductase (Ubiquinone-8) | H+ + NADPH + Ubiquinone-8 => NADP+ + Ubiquinol-8 | cytosol | - | WP_015235143.1 | -
NADPH Quinone Reductase (Menaquinone-8) | H+ + Menaquinone 8 + NADPH => Menaquinol 8 + NADP+ | cytosol | - | WP_015236846.1 | -
QRr | H+ + NADPH + Ubiquinone => NADP+ + Ubiquinol | cytosol | - | WP_085931708.1 | -
Thioredoxin reductase (NADPH) | H+ + NADPH + Oxidized thioredoxin => NADP+ + Reduced thioredoxin | cytosol | 1.8.1.9 | WP_015231217.1 or WP_015231605.1 or WP_015234090.1 or WP_015234210.1 or WP_015234686.1 or WP_015236249.1 | -